One subsystem of EMBL GEMs Segniliparus rugosus ATCC BAA 974, a genome-scale metabolic model of Segniliparus rugosus ATCC BAA 974: 6 reactions and 4 genes.
The model file names no subsystems; reactions are grouped by the subsystem or pathway that their identifiers have in BiGG, VMH, KEGG or MetaCyc, so a group may be only a fragment of its pathway.

1. FMNH2 dependent monooxygenase
   Reduced FMN + O2 + Taurine => Aminoacetaldehyde + FMN + H+ + H2O + Sulfite  (cytosol)
   Genes: WP_007471344.1

2. Aminoacetaldehyde oxidation
   Aminoacetaldehyde + H2O + NAD+ => Glycine + 2 H+ + NADH  (cytosol)
   Genes: WP_007470555.1

3. Sulfite reductase (NADPH2), EC 1.8.1.2
   5 H+ + 3 NADPH + Sulfite => 3 H2O + Hydrogen sulfide + 3 NADP+  (cytosol)

4. MSHAMID
   H2O + Bimane conjugated mycothiol (mtb) => 1D-myo-inositol 2-deoxy-D-glucopyranoside + Acetyl-cystine-bimane  (cytosol)
   Genes: WP_007470748.1

5. Mycothiol synthase
   Acetyl-CoA + Cys-1D-myo-inositol 2-deoxy-D-glucopyranoside => CoA + Mycothiol (reduced)  (cytosol)
   Genes: WP_007472345.1

6. Metanesulfonate reductase  NADPH2, EC 1.8.2.2
   3 H2O + 3 NADP+ + Methanethiol <=> 4 H+ + Methanesulfonate + 3 NADPH  (cytosol)

Genes: WP_007470555.1, WP_007471344.1, WP_007470748.1, WP_007472345.1

Subsystem: Sulfur metabolism